Pathway: Degradation of flavonoids - Thalassospira lucentensis
KEGG pathway tlu00946
Organism: Thalassospira lucentensis (Prokaryotes > Bacteria > Alphaproteobacteria > Thalassospira)
Genes are placed on KEGG's reference pathway by orthology. The organism may not use every step.
Class: Metabolism > Biosynthesis of other secondary metabolites

[Reactions]
- Daidzin => Daidzein. Daidzin + H2O <=> Daidzein + beta-D-Glucose (R13051, EC 3.2.1.21). Catalysed by beta-glucosidase: R1T41_07975.
- Genistin => Genistein. Genistin + H2O <=> Genistein + beta-D-Glucose (R13052, EC 3.2.1.21). Catalysed by beta-glucosidase: R1T41_07975.
- Isoquercitrin => Quercetin. Isoquercitrin + H2O <=> Quercetin + beta-D-Glucose (R13065, EC 3.2.1.21). Catalysed by beta-glucosidase: R1T41_07975.
- Naringenin 7-O-beta-D-glucoside => Naringenin. Naringenin 7-O-beta-D-glucoside + H2O <=> Naringenin + beta-D-Glucose (R13081, EC 3.2.1.21). Catalysed by beta-glucosidase: R1T41_07975.
